L-homocysteine biosynthesis in Notiomystis cincta

Class: Amino-acid biosynthesis. Proteins placed by automatic annotation (unreviewed entries).

Sub-pathway: L-homocysteine from S-adenosyl-L-homocysteine
Step 1 of 1: adenosylhomocysteinase (EC 3.13.2.1). Genes: Ahcyb (NOTCIN_R12227, A0A7K6VL14), Ahcyl1 (NOTCIN_R06578, A0A7K6VS23)
  S-adenosyl-L-homocysteine + H2O = L-homocysteine + adenosine [RHEA:21708]
